3-deoxy-D-manno-octulosonate biosynthesis in Chromohalobacter beijerinckii

Class: Carbohydrate biosynthesis. Proteins placed by automatic annotation (unreviewed entries).

Sub-pathway: 3-deoxy-D-manno-octulosonate from D-ribulose 5-phosphate
Step 2 of 3: 3-deoxy-8-phosphooctulonate synthase (EC 2.5.1.55). Genes: kdsA (BTW10_14680, A0A1Q8T9S7)
  D-arabinose 5-phosphate + phosphoenolpyruvate + H2O = 3-deoxy-alpha-D-manno-2-octulosonate-8-phosphate + phosphate [RHEA:14053]
